Pathway: Terpenoid backbone biosynthesis - Burkholderia mayonis
KEGG pathway buu00900
Organism: Burkholderia mayonis (Prokaryotes > Bacteria > Betaproteobacteria > Burkholderia)
Genes are placed on KEGG's reference pathway by orthology. The organism may not use every step.
Class: Metabolism > Metabolism of terpenoids and polyketides

[C5 isoprenoid biosynthesis, non-mevalonate pathway (module M00096, complete in this genome)]
Step 1: D-Glyceraldehyde 3-phosphate + Pyruvate <=> 1-Deoxy-D-xylulose 5-phosphate. Pyruvate + D-Glyceraldehyde 3-phosphate <=> 1-Deoxy-D-xylulose 5-phosphate + CO2 (R05636, EC 2.2.1.7). Catalysed by 1-deoxy-D-xylulose-5-phosphate synthase: WS70_21995, WS70_26235.
Step 2: 1-Deoxy-D-xylulose 5-phosphate => 2-C-Methyl-D-erythritol 4-phosphate. 2-C-Methyl-D-erythritol 4-phosphate + NADP+ <=> 1-Deoxy-D-xylulose 5-phosphate + NADPH + H+ (R05688, EC 1.1.1.267). Catalysed by 1-deoxy-D-xylulose-5-phosphate reductoisomerase: WS70_06900.
Step 3: 2-C-Methyl-D-erythritol 4-phosphate => 4-(Cytidine 5'-diphospho)-2-C-methyl-D-erythritol. 2-C-Methyl-D-erythritol 4-phosphate + CTP <=> 4-(Cytidine 5'-diphospho)-2-C-methyl-D-erythritol + Diphosphate (R05633, EC 2.7.7.60). Catalysed by 2-C-methyl-D-erythritol 4-phosphate cytidylyltransferase: WS70_07220.
Step 4: 4-(Cytidine 5'-diphospho)-2-C-methyl-D-erythritol => 2-Phospho-4-(cytidine 5'-diphospho)-2-C-methyl-D-erythritol. 4-(Cytidine 5'-diphospho)-2-C-methyl-D-erythritol + ATP <=> 2-Phospho-4-(cytidine 5'-diphospho)-2-C-methyl-D-erythritol + ADP (R05634, EC 2.7.1.148). Catalysed by 4-diphosphocytidyl-2-C-methyl-D-erythritol kinase: ipk (WS70_14920).
Step 5: 2-Phospho-4-(cytidine 5'-diphospho)-2-C-methyl-D-erythritol => 2-C-Methyl-D-erythritol 2,4-cyclodiphosphate. 2-Phospho-4-(cytidine 5'-diphospho)-2-C-methyl-D-erythritol <=> 2-C-Methyl-D-erythritol 2,4-cyclodiphosphate + CMP (R05637, EC 4.6.1.12). Catalysed by 2-C-methyl-D-erythritol 2,4-cyclodiphosphate synthase: WS70_07225.
Step 6: 2-C-Methyl-D-erythritol 2,4-cyclodiphosphate => 1-Hydroxy-2-methyl-2-butenyl 4-diphosphate. 2-C-Methyl-D-erythritol 2,4-cyclodiphosphate + 2 Reduced ferredoxin <=> 1-Hydroxy-2-methyl-2-butenyl 4-diphosphate + H2O + 2 Oxidized ferredoxin (R08689, EC 1.17.7.1). Catalysed by (E)-4-hydroxy-3-methylbut-2-enyl-diphosphate synthase: ispG (WS70_09230). Alternatively: 1-Hydroxy-2-methyl-2-butenyl 4-diphosphate + H2O + Oxidized flavodoxin <=> 2-C-Methyl-D-erythritol 2,4-cyclodiphosphate + Reduced flavodoxin (R10859, EC 1.17.7.3). Catalysed by (E)-4-hydroxy-3-methylbut-2-enyl-diphosphate synthase: ispG.
Step 7: 1-Hydroxy-2-methyl-2-butenyl 4-diphosphate => Isopentenyl diphosphate. 1-Hydroxy-2-methyl-2-butenyl 4-diphosphate + 2 Reduced ferredoxin + 2 H+ <=> Isopentenyl diphosphate + 2 Oxidized ferredoxin + H2O (R05884, EC 1.17.7.4). Catalysed by 4-hydroxy-3-methylbut-2-en-1-yl diphosphate reductase: ispH (WS70_04635), WS70_18140.
Step 8: Isopentenyl diphosphate <=> Dimethylallyl diphosphate (R01123, EC 5.3.3.2). Catalysed by isopentenyl-diphosphate Delta-isomerase: WS70_08615.

[C10-C20 isoprenoid biosynthesis, bacteria (module M00364, complete in this genome)]
Step 1: Dimethylallyl diphosphate + Isopentenyl diphosphate => Geranyl diphosphate. Dimethylallyl diphosphate + Isopentenyl diphosphate <=> Diphosphate + Geranyl diphosphate (R01658, EC 2.5.1.1). Catalysed by farnesyl diphosphate synthase: WS70_26240.
Step 2: Geranyl diphosphate + Isopentenyl diphosphate => trans,trans-Farnesyl diphosphate. Geranyl diphosphate + Isopentenyl diphosphate <=> Diphosphate + trans,trans-Farnesyl diphosphate (R02003, EC 2.5.1.10). Catalysed by farnesyl diphosphate synthase: WS70_26240.
Step 3: trans,trans-Farnesyl diphosphate + Isopentenyl diphosphate => Geranylgeranyl diphosphate. Reaction R02061. No gene is listed for this step.

[Further reactions]
  Acetyl-CoA <=> Acetoacetyl-CoA. 2 Acetyl-CoA <=> CoA + Acetoacetyl-CoA (R00238, EC 2.3.1.16, 2.3.1.9). Catalysed by acetyl-CoA C-acetyltransferase: WS70_00065, WS70_09090, WS70_09120, WS70_15585, WS70_07470.
  (S)-3-Hydroxy-3-methylglutaryl-CoA => (R)-Mevalonate. (R)-Mevalonate + CoA + 2 NADP+ <=> (S)-3-Hydroxy-3-methylglutaryl-CoA + 2 NADPH + 2 H+ (R02082, EC 1.1.1.34). Catalysed by hydroxymethylglutaryl-CoA reductase (NADPH): WS70_08460.
  trans-Anhydromevalonate 5-phosphate => Isopentenyl phosphate. trans-Anhydromevalonate 5-phosphate <=> Isopentenyl phosphate + CO2 (R12895, EC 4.1.1.126). Catalysed by flavin prenyltransferase: WS70_02310.
  1-Hydroxy-2-methyl-2-butenyl 4-diphosphate => Dimethylallyl diphosphate. Dimethylallyl diphosphate + 2 Oxidized ferredoxin + H2O <=> 1-Hydroxy-2-methyl-2-butenyl 4-diphosphate + 2 Reduced ferredoxin + 2 H+ (R08210, EC 1.17.7.4). Catalysed by 4-hydroxy-3-methylbut-2-en-1-yl diphosphate reductase: ispH, WS70_18140.
  trans,trans-Farnesyl diphosphate => di-trans,poly-cis-Undecaprenyl diphosphate. trans,trans-Farnesyl diphosphate + 8 Isopentenyl diphosphate <=> di-trans,poly-cis-Undecaprenyl diphosphate + 8 Diphosphate (R06447, EC 2.5.1.31). Catalysed by undecaprenyl diphosphate synthase: WS70_06890.
  trans,trans-Farnesyl diphosphate => all-trans-Octaprenyl diphosphate. trans,trans-Farnesyl diphosphate + 5 Isopentenyl diphosphate <=> all-trans-Octaprenyl diphosphate + 5 Diphosphate (R09248, EC 2.5.1.90). Catalysed by octaprenyl-diphosphate synthase: WS70_02745.
  S-Farnesyl protein => Protein C-terminal S-farnesyl-L-cysteine. S-Farnesyl protein + H2O <=> Protein C-terminal S-farnesyl-L-cysteine + Peptide (R09845, EC 3.4.24.84). Catalysed by STE24 endopeptidase: WS70_12465.

[Modules complete in this genome]
  C10-C20 isoprenoid biosynthesis, bacteria (M00364)
  C5 isoprenoid biosynthesis, non-mevalonate pathway (M00096)
